LPS core biosynthesis in Lutibaculum baratangense AMV1

Class: Bacterial outer membrane biogenesis. Proteins placed by automatic annotation (unreviewed entries).

Member: lipid IVA 3-deoxy-D-manno-octulosonic acid transferase (EC 2.4.99.12). Genes: N177_2279 (V4RFN4)
  lipid IVA (E. coli) + CMP-3-deoxy-beta-D-manno-octulosonate = alpha-Kdo-(2->6)-lipid IVA (E. coli) + CMP + H(+) [RHEA:28066]
